Organism: Methanosphaera cuniculi. Proteins placed by automatic annotation (unreviewed entries).

Sub-pathway: (S)-tetrahydrodipicolinate from L-aspartate
Step 1 of 4: aspartate kinase (EC 2.7.2.4). Genes: ASJ82_00490 (A0A2A2HDI3)
  L-aspartate + ATP = 4-phospho-L-aspartate + ADP [RHEA:23776]
Step 3 of 4: 4-hydroxy-tetrahydrodipicolinate synthase (EC 4.3.3.7). Genes: dapA (ASJ82_00485, A0A2A2HD89)
  L-aspartate 4-semialdehyde + pyruvate = (2S,4S)-4-hydroxy-2,3,4,5-tetrahydrodipicolinate + H2O + H(+) [RHEA:34171]
Step 4 of 4: 4-hydroxy-tetrahydrodipicolinate reductase (EC 1.17.1.8). Genes: dapB (ASJ82_00480, A0A2A2HDA3)
  (S)-2,3,4,5-tetrahydrodipicolinate + NAD(+) + H2O = (2S,4S)-4-hydroxy-2,3,4,5-tetrahydrodipicolinate + NADH + H(+) [RHEA:35323]
  (S)-2,3,4,5-tetrahydrodipicolinate + NADP(+) + H2O = (2S,4S)-4-hydroxy-2,3,4,5-tetrahydrodipicolinate + NADPH + H(+) [RHEA:35331]

Sub-pathway: LL-2,6-diaminopimelate from (S)-tetrahydrodipicolinate (aminotransferase route)
Step 1 of 1: LL-diaminopimelate aminotransferase (EC 2.6.1.83). Genes: dapL (ASJ82_04460, A0A2A2HBE2)
  (2S,6S)-2,6-diaminopimelate + 2-oxoglutarate = (S)-2,3,4,5-tetrahydrodipicolinate + L-glutamate + H2O + H(+) [RHEA:23988]

Sub-pathway: DL-2,6-diaminopimelate from LL-2,6-diaminopimelate
Step 1 of 1: diaminopimelate epimerase (EC 5.1.1.7). Genes: dapF (ASJ82_01515, A0A2A2HF89)
  (2S,6S)-2,6-diaminopimelate = meso-2,6-diaminopimelate [RHEA:15393]

Sub-pathway: L-lysine from DL-2,6-diaminopimelate
Step 1 of 1: diaminopimelate decarboxylase (EC 4.1.1.20). Genes: lysA (ASJ82_01510, A0A2A2HFC2)
  meso-2,6-diaminopimelate + H(+) = L-lysine + CO2 [RHEA:15101]

Not placed at a step:
Other members. Genes: ASJ82_00475 (A0A2A2HDN5)

Pathway: L-lysine biosynthesis via DAP pathway (amino-acid biosynthesis) in Methanosphaera cuniculi.
